Integrated stress response (ISR) signaling pathway - Hymenobacter sedentarius
KEGG pathway hyg04156
Organism: Hymenobacter sedentarius (Prokaryotes > Bacteria > Bacteroidota > Hymenobacter)
Derived from the reference map by orthology, which does not show that the pathway is active here.
Class: Cellular Processes > Cell growth and death

[Genes]
  AUC43_04370: molecular chaperone HtpG [K04079]
  AUC43_03080: tRNA-Met [K14230]
  AUC43_14670: tRNA-Met [K14230]
  AUC43_17430: tRNA-Met [K14230]
  AUC43_16540: molecular chaperone DnaK [K04043]
  groEL (AUC43_15085): molecular chaperone GroEL [K04077; EC 5.6.1.7]
